Arginine and proline metabolism in unclassified Ruminococcaceae (metagenomic species pangenome msp_0462)
Subsystem of Gut microbiome atlas model msp_0462, a genome-scale metabolic model of unclassified Ruminococcaceae (metagenomic species pangenome msp_0462). It holds 17 reactions.
The model file names no subsystems; reactions are grouped by the subsystem or pathway that their identifiers have in BiGG, VMH, KEGG or MetaCyc, so a group may be only a fragment of its pathway.

1. L-Arginine amidinohydrolase, EC 3.5.3.1
   H2O + L-Arginine => Ornithine + Urea  (cytosol)

2. L-Ornithine carboxy-lyase, EC 4.1.1.17
   Ornithine + H+ => CO2 + Putrescine  (cytosol)

3. Acetyl-CoA:alkane-alpha,omega-diamine N-acetyltransferase, EC 2.3.1.57
   Acetyl-CoA + Putrescine => CoA + H+ + N-Acetylputrescine  (cytosol)

4. putrescine:2-oxoglutarate aminotransferase, EC 2.6.1.29, 2.6.1.82
   2-Oxoglutarate + Putrescine <=> L-Glutamate + 4-Aminobutanal  (cytosol)

5. N2-Acetyl-L-ornithine:L-glutamate N-acetyltransferase, EC 2.3.1.35
   L-Glutamate + N-Acetylornithine <=> Ornithine + N-Acetyl-L-glutamate  (cytosol)

6. ATP:N-acetyl-L-glutamate 5-phosphotransferase, EC 2.7.2.8
   ATP + H+ + N-Acetyl-L-glutamate <=> ADP + n-acetylglutamyl-phosphate  (cytosol)

7. N-Acetyl-L-glutamate-5-semialdehyde:NADP+ 5-oxidoreductase, EC 1.2.1.38
   NADP + Phosphate + 2-Acetamido-5-oxopentanoate <=> NADPH + n-acetylglutamyl-phosphate  (cytosol)

8. N2-Acetyl-L-ornithine:2-oxoglutarate aminotransferase, EC 2.6.1.11
   2-Oxoglutarate + N-Acetylornithine <=> L-Glutamate + 2-Acetamido-5-oxopentanoate  (cytosol)

9. 4-aminobutanal:NAD+ 1-oxidoreductase, EC 1.2.1.19, 1.2.1.3
   H2O + NAD + 4-Aminobutanal => NADH + 2 H+ + GABA  (cytosol)

10. L-Arginine carboxy-lyase, EC 4.1.1.19
   L-Arginine + H+ => CO2 + Agmatine  (cytosol)

11. Agmatine amidinohydrolase, EC 3.5.3.11
   H2O + Agmatine => Urea + Putrescine  (cytosol)

12. N-Carbamoylputrescine amidohydrolase, EC 3.5.1.53
   H2O + 2 H+ + N-Carbamoylputrescine => CO2 + NH3 + Putrescine  (cytosol)

13. L-Proline:NAD+ 5-oxidoreductase, EC 1.5.1.2
   NAD + L-Proline <=> NADH + H+ + 1-Pyrroline-5-carboxylate  (cytosol)

14. L-Proline:NADP+ 5-oxidoreductase, EC 1.5.1.2
   NADP + L-Proline <=> NADPH + H+ + 1-Pyrroline-5-carboxylate  (cytosol)

15. Creatinine amidohydrolase, EC 3.5.2.10
   H2O + Creatinine => Creatine  (cytosol)

16. trans-4-Hydroxy-L-proline:NAD+ 5-oxidoreductase, EC 1.5.1.2, 1.5.1.12
   NAD + trans-4-Hydroxy-L-proline <=> NADH + H+ + 3-Hydroxy-L-1-pyrroline-5-carboxylate  (cytosol)

17. trans-4-Hydroxy-L-proline:NADP+ 5-oxidoreductase, EC 1.5.1.2, 1.5.1.12
   NADP + trans-4-Hydroxy-L-proline <=> NADPH + H+ + 3-Hydroxy-L-1-pyrroline-5-carboxylate  (cytosol)